Hexose metabolism in Piscibacillus halophilus

Class: Carbohydrate metabolism. Proteins placed by automatic annotation (unreviewed entries).

Member: aldose 1-epimerase (EC 5.1.3.3). Genes: SAMN05216362_12116 (A0A1H9HU17)
  alpha-D-glucose = beta-D-glucose [RHEA:10264]
